5-phospho-alpha-D-ribose 1-diphosphate biosynthesis in Dethiosulfatarculus sandiegensis

Class: Metabolic intermediate biosynthesis. Proteins placed by automatic annotation (unreviewed entries).

Sub-pathway: 5-phospho-alpha-D-ribose 1-diphosphate from D-ribose 5-phosphate (route I)
Step 1 of 1: ribose-phosphate diphosphokinase (EC 2.7.6.1). Genes: prs (X474_01045, A0A0D2I024)
  D-ribose 5-phosphate + ATP = 5-phospho-alpha-D-ribose 1-diphosphate + AMP + H(+) [RHEA:15609]
